Pentose phosphate pathway in Plesiocystis pacifica SIR-1

Class: Carbohydrate degradation. Proteins placed by automatic annotation (unreviewed entries).

Sub-pathway: D-glyceraldehyde 3-phosphate and beta-D-fructose 6-phosphate from D-ribose 5-phosphate and D-xylulose 5-phosphate (non-oxidative stage)
Step 2 of 3: transaldolase (EC 2.2.1.2). Genes: tal (PPSIR1_32193, A6G306)
  D-sedoheptulose 7-phosphate + D-glyceraldehyde 3-phosphate = D-erythrose 4-phosphate + beta-D-fructose 6-phosphate [RHEA:17053]

Sub-pathway: D-ribulose 5-phosphate from D-glucose 6-phosphate (oxidative stage)
Step 1 of 3: glucose-6-phosphate dehydrogenase (NADP(+)) (EC 1.1.1.49); glucose-6-phosphate dehydrogenase [NAD(P)(+)] (EC 1.1.1.363). Genes: zwf (PPSIR1_05408, A6FX54), zwf (PPSIR1_18592, A6GCS7)
  D-glucose 6-phosphate + NADP(+) = 6-phospho-D-glucono-1,5-lactone + NADPH + H(+) [RHEA:15841]
Step 2 of 3: 6-phosphogluconolactonase (EC 3.1.1.31). Genes: pgl (PPSIR1_05413, A6FX55)
  6-phospho-D-glucono-1,5-lactone + H2O = 6-phospho-D-gluconate + H(+) [RHEA:12556]
